Mycetohabitans endofungorum B60

Carbohydrate-active enzymes of this genome, by CAZy family (locus or protein name [GenBank protein]).
Taxonomy ID: 417203
Lineage: cellular organisms; Bacteria; Pseudomonadati; Pseudomonadota; Betaproteobacteria; Burkholderiales; Burkholderiaceae; Mycetohabitans
Glycoside Hydrolases (GH) in 18 proteins; GlycosylTransferases (GT) in 47 proteins; Carbohydrate Esterases (CE) in 1 proteins; Auxiliary Activitys (AA) in 1 proteins; Carbohydrate-Binding Modules (CBM) in 5 proteins

GH2
  IHE33_14770 [WXK24617.1]
GH15
  IHE33_09860 [WXK23733.1]
GH18+CBM5
  IHE33_06470 [WXK23115.1]
GH23
  IHE33_09455 [WXK23660.1]
  IHE33_11545 [WXK24047.1]
GH23+CBM50
  IHE33_04430 [WXK22740.1]
GH102
  IHE33_02140 [WXK22316.1]
GH103
  IHE33_03935 (MltB) [WXK22650.1]
GH108
  IHE33_15720 [WXK24775.1]
  IHE33_13715 [WXK24426.1]
  IHE33_04815 [WXK22806.1]
  IHE33_15780 [WXK24786.1]
GH176
  IHE33_14440 [WXK24558.1]
GHnc
  IHE33_08105 [WXK23416.1]
  IHE33_00390 [WXK22004.1]
  IHE33_10540 [WXK23862.1]
  IHE33_15405 [WXK24722.1]
GT2
  IHE33_09610 [WXK23690.1]
  IHE33_01065 [WXK22124.1]
  IHE33_06775 [WXK23175.1]
  IHE33_09570 [WXK23682.1]
  IHE33_14315 [WXK24533.1]
  IHE33_09695 [WXK23702.1]
  IHE33_09245 [WXK23621.1]
  IHE33_01080 [WXK22127.1]
  IHE33_05755 [WXK22983.1]
  IHE33_09690 [WXK23701.1]
  IHE33_11225 [WXK23987.1]
GT2+GT4
  IHE33_09675 [WXK23699.1]
  IHE33_09250 [WXK23622.1]
GT4
  IHE33_06625 [WXK23146.1]
  IHE33_12650 (fragment) [WXK24245.1]
  IHE33_01075 [WXK22126.1]
  IHE33_01095 [WXK22130.1]
  IHE33_09670 [WXK23698.1]
  IHE33_00960 [WXK22103.1]
  IHE33_11500 [WXK24038.1]
  IHE33_07385 [WXK23284.1]
  IHE33_13000 [WXK24304.1]
  IHE33_12215 [WXK24168.1]
  IHE33_04350 [WXK22726.1]
  IHE33_11850 [WXK24105.1]
  IHE33_07350 [WXK23277.1]
GT9
  IHE33_13910 (WaaC) [WXK24461.1]
  IHE33_01070 [WXK22125.1]
  IHE33_01055 [WXK22122.1]
  IHE33_09555 (WaaC) [WXK23679.1]
  IHE33_09995 (WaaF) [WXK23760.1]
GT19
  IHE33_06220 (LpxB) [WXK23071.1]
GT20
  IHE33_04340 (OtsA) [WXK22724.1]
  IHE33_09290 (OtsA) [WXK23629.1]
  IHE33_06630 (OtsA) [WXK23147.1]
GT21
  IHE33_13885 (HpnI) [WXK24458.1]
GT28
  IHE33_02265 (MurG) [WXK22336.1]
GT30
  IHE33_09545 (WaaA) [WXK23677.1]
GT51
  IHE33_01560 [WXK22212.1]
  IHE33_07170 [WXK23244.1]
GT83
  IHE33_05770 [WXK22986.1]
GT104
  IHE33_04300 (EarP) [WXK22719.1]
GT119
  IHE33_02260 (FtsW) [WXK22335.1]
  IHE33_11830 (RodA) [WXK24101.1]
GT121
  IHE33_09590 [WXK23686.1]
CE11
  IHE33_02295 [WXK22342.1]
AA10
  IHE33_07255 [WXK23261.1]
CBM5+GH46
  IHE33_05075 [WXK22856.1]
CBM50
  IHE33_05420 [WXK22917.1]
  IHE33_08165 [WXK23425.1]